Organism: Aurantiacibacter xanthus. Proteins placed by automatic annotation (unreviewed entries).

Sub-pathway: thiamine phosphate from 4-amino-2-methyl-5-diphosphomethylpyrimidine and 4-methyl-5-(2-phosphoethyl)-thiazole
Step 1 of 1: thiamine phosphate synthase (EC 2.5.1.3). Genes: thiE (D2V17_06410, A0A3A1P711)
  2-(2-carboxy-4-methylthiazol-5-yl)ethyl phosphate + 4-amino-2-methyl-5-(diphosphooxymethyl)pyrimidine + 2 H(+) = thiamine phosphate + CO2 + diphosphate [RHEA:47848]
  2-[(2R,5Z)-2-carboxy-4-methylthiazol-5(2H)-ylidene]ethyl phosphate + 4-amino-2-methyl-5-(diphosphooxymethyl)pyrimidine + 2 H(+) = thiamine phosphate + CO2 + diphosphate [RHEA:47844]
  4-methyl-5-(2-phosphooxyethyl)-thiazole + 4-amino-2-methyl-5-(diphosphooxymethyl)pyrimidine + H(+) = thiamine phosphate + diphosphate [RHEA:22328]

Sub-pathway: thiamine diphosphate from thiamine phosphate
Step 1 of 1: thiamine-phosphate kinase (EC 2.7.4.16). Genes: thiL (D2V17_03615, A0A3A1PBJ7)
  thiamine phosphate + ATP = thiamine diphosphate + ADP [RHEA:15913]

Not placed at a step:
Member: phosphomethylpyrimidine synthase (EC 4.1.99.17). Genes: thiC (D2V17_05250, A0A3A1PAA8)
  5-amino-1-(5-phospho-beta-D-ribosyl)imidazole + S-adenosyl-L-methionine = 4-amino-2-methyl-5-(phosphooxymethyl)pyrimidine + CO + 5'-deoxyadenosine + formate + L-methionine + 3 H(+) [RHEA:24840]
Member: thiazole synthase (EC 2.8.1.10). Genes: thiS (D2V17_01930, A0A3A1PEZ0)
  [ThiS sulfur-carrier protein]-C-terminal-Gly-aminoethanethioate + 2-iminoacetate + 1-deoxy-D-xylulose 5-phosphate = [ThiS sulfur-carrier protein]-C-terminal Gly-Gly + 2-[(2R,5Z)-2-carboxy-4-methylthiazol-5(2H)-ylidene]ethyl phosphate + 2 H2O + H(+) [RHEA:26297]
Other members. Genes: thiD (D2V17_17025, A0A3A1NZV2)

Pathway: thiamine diphosphate biosynthesis (cofactor biosynthesis) in Aurantiacibacter xanthus.
